MapMan bin: RNA processing > organelle machinery > RNA modification > C-to-U RNA editing > RNA editing factor (MORF)
Species: Panicum hallii
Database: MapMan bin assignment (PLAZA 5.0)
Identifier: 16.11.3.3.1
Parent bin: RNA processing > organelle machinery > RNA modification > C-to-U RNA editing

Genes assigned to this bin (9):
Pahal.1G109800, Pahal.2G326400, Pahal.4G078400, Pahal.4G347500, Pahal.6G028200, Pahal.6G280300, Pahal.7G278900, Pahal.7G292000, Pahal.8G120800
